D-glucarate degradation in Streptomyces jumonjinensis

Class: Carbohydrate acid metabolism. Proteins placed by automatic annotation (unreviewed entries).

Sub-pathway: 2,5-dioxopentanoate from D-glucarate
Step 2 of 2: 5-dehydro-4-deoxyglucarate dehydratase (EC 4.2.1.41). Genes: FF041_16170 (A0A646KHC7)
  5-dehydro-4-deoxy-D-glucarate + H(+) = 2,5-dioxopentanoate + CO2 + H2O [RHEA:24608]
